Protein modification > phosphorylation > bifunctional cGMP-dependent protein kinase and phosphatase (PKG)
Calamus simplicifolius, MapMan bin assignment (PLAZA 5.0)

Identifier: 18.4.23
Parent bin: Protein modification > phosphorylation

Genes assigned to this bin (1):
- CALSI_Maker00015437
